# Lysine biosynthesis - Neobacillus thermocopriae
KEGG pathway ntm00300
Organism: Neobacillus thermocopriae (Prokaryotes > Bacteria > Bacilli > Neobacillus)
Derived from the reference map by orthology, which does not show that the pathway is active here.
Class: Metabolism > Amino acid metabolism

## Lysine biosynthesis, acetyl-DAP pathway, aspartate => lysine (module M00525, complete in this genome)
1. L-Aspartate => 4-Phospho-L-aspartate. ATP + L-Aspartate <=> ADP + 4-Phospho-L-aspartate (R00480, EC 2.7.2.4). Catalysed by aspartate kinase: BTDUT50_07640, BTDUT50_02800.
2. 4-Phospho-L-aspartate => L-Aspartate 4-semialdehyde. L-Aspartate 4-semialdehyde + Orthophosphate + NADP+ <=> 4-Phospho-L-aspartate + NADPH + H+ (R02291, EC 1.2.1.11). Catalysed by aspartate-semialdehyde dehydrogenase: asd (BTDUT50_07635).
3. L-Aspartate 4-semialdehyde => (2S,4S)-4-Hydroxy-2,3,4,5-tetrahydrodipicolinate. L-Aspartate 4-semialdehyde + Pyruvate <=> (2S,4S)-4-Hydroxy-2,3,4,5-tetrahydrodipicolinate + H2O (R10147, EC 4.3.3.7). Catalysed by 4-hydroxy-tetrahydrodipicolinate synthase: BTDUT50_07645.
4. (2S,4S)-4-Hydroxy-2,3,4,5-tetrahydrodipicolinate => 2,3,4,5-Tetrahydrodipicolinate. 2,3,4,5-Tetrahydrodipicolinate + NAD+ + H2O <=> (2S,4S)-4-Hydroxy-2,3,4,5-tetrahydrodipicolinate + NADH + H+ (R04198, EC 1.17.1.8). Catalysed by 4-hydroxy-tetrahydrodipicolinate reductase: BTDUT50_10315. Alternatively: 2,3,4,5-Tetrahydrodipicolinate + NADP+ + H2O <=> (2S,4S)-4-Hydroxy-2,3,4,5-tetrahydrodipicolinate + NADPH + H+ (R04199, EC 1.17.1.8). Catalysed by 4-hydroxy-tetrahydrodipicolinate reductase: BTDUT50_10315.
5. 2,3,4,5-Tetrahydrodipicolinate => N-Acetyl-L-2-amino-6-oxopimelate. 2,3,4,5-Tetrahydrodipicolinate + Acetyl-CoA + H2O <=> N-Acetyl-L-2-amino-6-oxopimelate + CoA (R04364, EC 2.3.1.89). Catalysed by tetrahydrodipicolinate N-acetyltransferase: dapD (BTDUT50_06515).
6. N-Acetyl-L-2-amino-6-oxopimelate => N6-Acetyl-LL-2,6-diaminoheptanedioate. N6-Acetyl-LL-2,6-diaminoheptanedioate + 2-Oxoglutarate <=> N-Acetyl-L-2-amino-6-oxopimelate + L-Glutamate (R04467, EC 2.6.1.-). Catalysed by aminotransferase: BTDUT50_06370.
7. N6-Acetyl-LL-2,6-diaminoheptanedioate <=> LL-2,6-Diaminoheptanedioate. N6-Acetyl-LL-2,6-diaminoheptanedioate + H2O <=> Acetate + LL-2,6-Diaminoheptanedioate (R02733, EC 3.5.1.47). Catalysed by N-acetyldiaminopimelate deacetylase: BTDUT50_06520.
8. LL-2,6-Diaminoheptanedioate <=> meso-2,6-Diaminoheptanedioate (R02735, EC 5.1.1.7). Catalysed by diaminopimelate epimerase: BTDUT50_03880.
9. meso-2,6-Diaminoheptanedioate => L-Lysine. meso-2,6-Diaminoheptanedioate <=> L-Lysine + CO2 (R00451, EC 4.1.1.20). Catalysed by diaminopimelate decarboxylase: lysA (BTDUT50_10810).

## Lysine biosynthesis, succinyl-DAP pathway, aspartate => lysine (module M00016, partly present)
1. L-Aspartate => 4-Phospho-L-aspartate. Reaction R00480 (BTDUT50_07640, BTDUT50_02800), as in step 1 of module M00525.
2. 4-Phospho-L-aspartate => L-Aspartate 4-semialdehyde. Reaction R02291 (asd), as in step 2 of module M00525.
3. L-Aspartate 4-semialdehyde => (2S,4S)-4-Hydroxy-2,3,4,5-tetrahydrodipicolinate. Reaction R10147 (BTDUT50_07645), as in step 3 of module M00525.
4. (2S,4S)-4-Hydroxy-2,3,4,5-tetrahydrodipicolinate => 2,3,4,5-Tetrahydrodipicolinate. Reaction R04198 (BTDUT50_10315), as in step 4 of module M00525. Alternatively: Reaction R04199 (BTDUT50_10315), as in step 4 of module M00525.
5. 2,3,4,5-Tetrahydrodipicolinate => N-Succinyl-2-L-amino-6-oxoheptanedioate. Reaction R04365. No gene is listed for this step.
6. N-Succinyl-2-L-amino-6-oxoheptanedioate <=> N-Succinyl-LL-2,6-diaminoheptanedioate. N-Succinyl-LL-2,6-diaminoheptanedioate + 2-Oxoglutarate <=> N-Succinyl-2-L-amino-6-oxoheptanedioate + L-Glutamate (R04475, EC 2.6.1.17). Catalysed by acetylornithine/N-succinyldiaminopimelate aminotransferase: BTDUT50_04900.
7. N-Succinyl-LL-2,6-diaminoheptanedioate => LL-2,6-Diaminoheptanedioate. N-Succinyl-LL-2,6-diaminoheptanedioate + H2O <=> Succinate + LL-2,6-Diaminoheptanedioate (R02734, EC 3.5.1.18). Catalysed by succinyl-diaminopimelate desuccinylase: BTDUT50_13530.
8. LL-2,6-Diaminoheptanedioate <=> meso-2,6-Diaminoheptanedioate. Reaction R02735 (BTDUT50_03880), as in step 8 of module M00525.
9. meso-2,6-Diaminoheptanedioate => L-Lysine. Reaction R00451 (lysA), as in step 9 of module M00525.

## Further reactions
meso-2,6-Diaminoheptanedioate => UDP-N-acetylmuramoyl-L-alanyl-gamma-D-glutamyl-meso-2,6-diaminopimelate. ATP + UDP-N-acetylmuramoyl-L-alanyl-D-glutamate + meso-2,6-Diaminoheptanedioate <=> ADP + Orthophosphate + UDP-N-acetylmuramoyl-L-alanyl-gamma-D-glutamyl-meso-2,6-diaminopimelate (R02788, EC 6.3.2.13). Catalysed by UDP-N-acetylmuramoyl-L-alanyl-D-glutamate--2,6-diaminopimelate ligase: BTDUT50_06875.
UDP-N-acetylmuramoyl-L-alanyl-gamma-D-glutamyl-meso-2,6-diaminopimelate => UDP-N-acetylmuramoyl-L-alanyl-D-glutamyl-6-carboxy-L-lysyl-D-alanyl-D-alanine. ATP + UDP-N-acetylmuramoyl-L-alanyl-gamma-D-glutamyl-meso-2,6-diaminopimelate + D-Alanyl-D-alanine <=> ADP + Orthophosphate + UDP-N-acetylmuramoyl-L-alanyl-D-glutamyl-6-carboxy-L-lysyl-D-alanyl-D-alanine (R04617, EC 6.3.2.10). Catalysed by UDP-N-acetylmuramoyl-tripeptide--D-alanyl-D-alanine ligase: BTDUT50_00625.
L-Homoserine <=> L-Aspartate 4-semialdehyde. L-Homoserine + NAD+ <=> L-Aspartate 4-semialdehyde + NADH + H+ (R01773, EC 1.1.1.3). Catalysed by homoserine dehydrogenase: BTDUT50_03840.
L-Homoserine <=> L-Aspartate 4-semialdehyde. L-Homoserine + NADP+ <=> L-Aspartate 4-semialdehyde + NADPH + H+ (R01775, EC 1.1.1.3). Catalysed by homoserine dehydrogenase: BTDUT50_03840.

## Modules complete in this genome
Lysine biosynthesis, acetyl-DAP pathway, aspartate => lysine (M00525)
